# Chromatin organisation > histone chaperone activities > HIRA histone chaperone complex > component CABIN1

Organism: Dioscorea dumetorum
Source: MapMan bin assignment (PLAZA 5.0)

Genes assigned to this bin (1):
- DDU693G0205

Identifier: 12.2.3.3
Parent bin: Chromatin organisation > histone chaperone activities > HIRA histone chaperone complex
